Pyridoxine 5'-phosphate biosynthesis in Aphanothece sacrum FPU1

Class: Cofactor biosynthesis. Proteins placed by automatic annotation (unreviewed entries).

Sub-pathway: pyridoxine 5'-phosphate from D-erythrose 4-phosphate
Step 4 of 5: 4-hydroxythreonine-4-phosphate dehydrogenase (EC 1.1.1.262). Genes: pdxA (AsFPU1_1871, A0A401IGZ8)
  4-(phosphooxy)-L-threonine + NAD(+) = 3-amino-2-oxopropyl phosphate + CO2 + NADH [RHEA:32275]
Step 5 of 5: pyridoxine 5'-phosphate synthase (EC 2.6.99.2). Genes: pdxJ (AsFPU1_0484, A0A401ICW0)
  3-amino-2-oxopropyl phosphate + 1-deoxy-D-xylulose 5-phosphate = pyridoxine 5'-phosphate + phosphate + 2 H2O + H(+) [RHEA:15265]
